Pathway: Acarbose and validamycin biosynthesis - Promethearchaeum syntrophicum
KEGG pathway psyt00525
Organism: Promethearchaeum syntrophicum (Prokaryotes > Archaea > Promethearchaeota > Promethearchaeum)
Genes are placed on KEGG's reference pathway by orthology. The organism may not use every step.
Class: Metabolism > Biosynthesis of other secondary metabolites

Reactions
- D-Glucose 1-phosphate => dTDP-glucose. dTTP + D-Glucose 1-phosphate <=> Diphosphate + dTDP-glucose (R02328, EC 2.7.7.24). Catalysed by glucose-1-phosphate thymidylyltransferase: glmU_1 (DSAG12_01153), aglF_2 (DSAG12_01835); UDP-N-acetylglucosamine diphosphorylase / glucose-1-phosphate thymidylyltransferase / UDP-N-acetylgalactosamine diphosphorylase / glucosamine-1-phosphate N-acetyltransferase / galactosamine-1-phosphate N-acetyltransferase: glmU_4 (DSAG12_02719).
- dTDP-glucose => dTDP-4-oxo-6-deoxy-D-glucose. dTDP-glucose <=> dTDP-4-oxo-6-deoxy-D-glucose + H2O (R06513, EC 4.2.1.46). Catalysed by dTDP-glucose 4,6-dehydratase: DSAG12_01837, DSAG12_01876.

Compounds on the reference map, across all species
D-Glucose 1-phosphate; dTDP-glucose; dTDP-4-amino-4,6-dideoxy-D-glucose; Acarbose; dTDP-4-oxo-6-deoxy-D-glucose; Validamycin A; 2-epi-5-epi-Valiolone; 2-epi-5-epi-Valiolone 7-phosphate; 5-epi-Valiolone 7-phosphate; 5-epi-Valiolone; 2-Keto-5-epi-valiolone; Valienone; Valienone 7-phosphate; Salbostatin; Cetoniacytone A; Validoxylamine A; alpha-D-Sedoheptulopyranose 7-phosphate; Acarbose 7IV-phosphate; 5-epi-Valiolol 7-phosphate; 1-epi-Valienol 7-phosphate; 1,7-Diphospho-1-epi-valienol; NDP-1-epi-valienol 7-phosphate; dTDP-acarviose-7-phosphate; 1-epi-Valienol 1-phosphate; NDP-1-epi-valienol; Salbostatin 6'-phosphate; Validamine 7-phosphate; Validone 7-phosphate; Validoxylamine A 7'-phosphate; 2-Amino-5-epi-valiolone; 2-Aminovalienone; Cetoniacytone B; Validamycin B; Valienol 1-phosphate; GDP-valienol; Valienol 7-phosphate

Related pathways
- Pentose phosphate pathway; Amino sugar and nucleotide sugar metabolism
